Organism: Luteimicrobium xylanilyticum HY-24, genome GCF_009429125.1 (Actinomycetota); 6 of 6 orthologous groups of one pathway present.

- GdhA, Glutamate dehydrogenase (COG0334; EC 1.4.1.2;EC 1.4.1.4): KDY119_RS13270 (WP_036948252.1, 423 aa)
  L-glutamate + NAD(+) + H2O = 2-oxoglutarate + NH4(+) + NADH + H(+); L-glutamate + NADP(+) + H2O = 2-oxoglutarate + NH4(+) + NADPH + H(+)
- GlnA, Glutamine synthetase (COG0174; EC 6.3.1.2): KDY119_RS10510 (WP_036949786.1, 474 aa), KDY119_RS10520 (WP_036949782.1, 447 aa)
  L-glutamate + NH4(+) + ATP = L-glutamine + ADP + phosphate + H(+)
- GltB1, Glutamate synthase domain 1 (COG0067; EC 1.4.1.13): KDY119_RS08460 (WP_051136617.1, 1531 aa)
  2 L-glutamate + NADP(+) = L-glutamine + 2-oxoglutarate + NADPH + H(+)
- GltB2, Glutamate synthase domain 2 (COG0069; EC 1.4.1.13): KDY119_RS08460 (WP_051136617.1, 1531 aa)
  2 L-glutamate + NADP(+) = L-glutamine + 2-oxoglutarate + NADPH + H(+)
- GltB3, Glutamate synthase domain 3 (COG0070; EC 1.4.1.13): KDY119_RS08460 (WP_051136617.1, 1531 aa)
  2 L-glutamate + NADP(+) = L-glutamine + 2-oxoglutarate + NADPH + H(+)
- GltD, NADPH-dependent glutamate synthase small chain (COG0493; EC 1.4.1.13): KDY119_RS03695 (WP_036953391.1, 474 aa), KDY119_RS08465 (WP_036950351.1, 488 aa)
  2 L-glutamate + NADP(+) = L-glutamine + 2-oxoglutarate + NADPH + H(+)

Pathway or system: Glutamine biosynthesis.
